MapMan bin: Cell cycle organisation > mitosis and meiosis > sister chromatid separation > cohesin regulator complex > meiotic-specific Kleisin-type component SYN1
Species: Digitaria exilis
Database: MapMan bin assignment (PLAZA 5.0)
Identifier: 13.3.4.1.4
Parent bin: Cell cycle organisation > mitosis and meiosis > sister chromatid separation > cohesin regulator complex

Genes assigned to this bin (2):
- Dexi3A01G0015490
- Dexi3B01G0015770
